UMP biosynthesis via de novo pathway in Alcanivorax profundi

Class: Pyrimidine metabolism. Proteins placed by automatic annotation (unreviewed entries).

Sub-pathway: (S)-dihydroorotate from bicarbonate
Step 1 of 3: carbamoyl-phosphate synthase (glutamine-hydrolyzing) (EC 6.3.5.5); glutaminase (EC 3.5.1.2). Genes: carA (D4A39_05815, A0A418XY97)
  hydrogencarbonate + L-glutamine + 2 ATP + H2O = carbamoyl phosphate + L-glutamate + 2 ADP + phosphate + 2 H(+) [RHEA:18633]
  L-glutamine + H2O = L-glutamate + NH4(+) [RHEA:15889]
Step 1 of 3: carbamoyl-phosphate synthase (glutamine-hydrolyzing) (EC 6.3.5.5); carbamoyl-phosphate synthase (ammonia) (EC 6.3.4.16). Genes: carB (D4A39_05810, A0A418XYA2)
  hydrogencarbonate + L-glutamine + 2 ATP + H2O = carbamoyl phosphate + L-glutamate + 2 ADP + phosphate + 2 H(+) [RHEA:18633]
  hydrogencarbonate + NH4(+) + 2 ATP = carbamoyl phosphate + 2 ADP + phosphate + 2 H(+) [RHEA:18029]
Step 2 of 3: aspartate carbamoyltransferase (EC 2.1.3.2). Genes: pyrB (D4A39_08870, A0A418XZW2)
  carbamoyl phosphate + L-aspartate = N-carbamoyl-L-aspartate + phosphate + H(+) [RHEA:20013]
Step 3 of 3: dihydroorotase (EC 3.5.2.3). Genes: pyrC (D4A39_00605, A0A418Y1N0)
  (S)-dihydroorotate + H2O = N-carbamoyl-L-aspartate + H(+) [RHEA:24296]

Sub-pathway: orotate from (S)-dihydroorotate (quinone route)
Step 1 of 1: dihydroorotate dehydrogenase (quinone) (EC 1.3.5.2). Genes: pyrD (D4A39_02000, A0A418Y295)
  (S)-dihydroorotate + a quinone = orotate + a quinol [RHEA:30187]

Sub-pathway: UMP from orotate
Step 1 of 2: orotate phosphoribosyltransferase (EC 2.4.2.10). Genes: pyrE (D4A39_09365, A0A418Y0M6)
  orotidine 5'-phosphate + diphosphate = orotate + 5-phospho-alpha-D-ribose 1-diphosphate [RHEA:10380]
Step 2 of 2: orotidine-5'-phosphate decarboxylase (EC 4.1.1.23). Genes: pyrF (D4A39_00890, A0A418Y1Q7)
  orotidine 5'-phosphate + H(+) = UMP + CO2 [RHEA:11596]
